Protein translocation > mitochondrion > outer mitochondrion membrane SAM insertion system > component SAM/Tob55
Cardamine hirsuta, MapMan bin assignment (PLAZA 5.0)

Identifier: 23.2.2.1
Parent bin: Protein translocation > mitochondrion > outer mitochondrion membrane SAM insertion system

Genes assigned to this bin (2):
- CARHR207750
- CARHR085650
